Sulfate assimilation in Rhizoctonia solani

Class: Sulfur metabolism. Proteins placed by automatic annotation (unreviewed entries).

Member: adenylyl-sulfate kinase (EC 2.7.1.25); sulfate adenylyltransferase (EC 2.7.7.4). Genes: MET3 (RSOLAG22IIIB_00337, A0A0K6FL95)
  adenosine 5'-phosphosulfate + ATP = 3'-phosphoadenylyl sulfate + ADP + H(+) [RHEA:24152]
  sulfate + ATP + H(+) = adenosine 5'-phosphosulfate + diphosphate [RHEA:18133]
